# Cacng6
Organism: Mus musculus (translated from human by orthology)
Identifier: Q8VHW3
Protein name: Voltage-dependent calcium channel gamma-6 subunit

Regulation collected from pathway and interaction resources:
- Signalling regulators without a cited paper, each activates Cacng6: Cnr1 [Wang]
- Signalling regulators without a cited paper, each inhibits Cacng6: Stx1a [Wang]
- Ar (Androgen receptor) regulates transcription of Cacng6 [HTRIdb; PMID 20610535]